One subsystem of 2015348.3 (emmamglass/ProbioticsAndWomensHealth), a genome-scale metabolic model of Burkholderia aenigmatica: 10 reactions and 57 genes.
The model file names no subsystems; reactions are grouped by the subsystem or pathway that their identifiers have in BiGG, VMH, KEGG or MetaCyc, so a group may be only a fragment of its pathway.
Gene identifiers with a prefix, such as bstl:BBJ41_29840, appear to be sequence matches in KEGG and can belong to other species.

reaction | equation | compartment | EC | gene rule | PMID
3-aminopropanal:NAD+ oxidoreductase | 3-Aminopropanal + H2O + NAD <-> NADH + 2 H+ + beta-Alanine | cytosol | 1.2.1.-, 1.2.1.19, 1.2.1.3 | bstl:BBJ41_29840 or ctt:CtCNB1_3907 or cbw:RR42_s1907 or bur:Bcep18194_A5054 or bxe:Bxe_A0172 or bur:Bcep18194_C6785 or aab:A4R43_30060 or bur:Bcep18194_A5745 or cnc:CNE_BB1p05400 or bcep:APZ15_22865 or bur:Bcep18194_C7546 or cari:FNU76_16185 or sld:T261_0279 | -
3-Aminopropanoate:2-oxoglutarate aminotransferase | beta-Alanine + 2-Oxoglutarate <-> 3-Oxopropanoate + L-Glutamate | cytosol | 2.6.1.19, 2.6.1.55 | arth:C3B78_09310 or bpyr:ABD05_25030 or bcj:BCAM2561 | -
3-Oxopropanoate:NAD+ oxidoreductase (decarboxylating, | NAD + CoA + 3-Oxopropanoate <-> NADH + CO2 + Acetyl-CoA | cytosol | 1.2.1.18, 1.2.1.27 | bct:GEM_4590 or bur:Bcep18194_B1697 or bur:Bcep18194_A4576 or bcai:K788_0004367 or bur:Bcep18194_B0716 | -
3-Oxopropanoate:NADP+ oxidoreductase (decarboxylating, | NADP + CoA + 3-Oxopropanoate <-> NADPH + CO2 + Acetyl-CoA | cytosol | 1.2.1.18 | bct:GEM_4590 or bur:Bcep18194_B1697 or bur:Bcep18194_A4576 or bcai:K788_0004367 or bur:Bcep18194_B0716 | -
Beta-Alanine--Pyruvate Aminotransferase | L-Alanine + 3-Oxopropanoate <-> Pyruvate + beta-Alanine | cytosol | 2.6.1.18 | bceo:I35_5295 | -
Pantoate:Beta-Alanine Ligase (Amp-Forming) | Pantoate + ATP + beta-Alanine -> PPi + AMP + 2 H+ + PAN | cytosol | 6.3.2.1 | bcon:NL30_30455 | -
3-Hydroxypropionyl-CoA hydro-lyase | 3-Hydroxypropanoyl-CoA <-> H2O + Acrylyl-CoA | cytosol | 4.2.1.116, 4.2.1.17 | cbw:RR42_s1904 or bur:Bcep18194_B1436 or mesp:C1M53_19125 or bur:Bcep18194_A3631 or asoc:CB4_02579 or scy:SCATT_50870 or bur:Bcep18194_B1434 or dex:HWD60_13890 or bcon:NL30_27650 | -
Propanoyl-Coa:(Acceptor) 2,3-Oxidoreductase | Acrylyl-CoA + FADH2 -> FAD + Propionyl-CoA | cytosol | 1.3.99.3 | rpt:Rpal_1908 or pla:Plav_0775 or bic:LMTR13_05485 or sen:SACE_5025 or sand:H3309_14440 or aza:AZKH_1933 or pdr:H681_19735 or rrs:RoseRS_2972 or bgq:X265_30600 or bcon:NL30_24880 or pfib:PI93_021360 or rpa:RPA4798 or fre:Franean1_4497 or bam:Bamb_6270 or bcep:APZ15_12915 or reh:H16_B0913 or bcep:APZ15_17935 or strc:AA958_29420 or boz:DBV39_08730 or rhq:IM25_17325 or mav:MAV_1877 or rpt:Rpal_0885 or bcon:NL30_25760 | -
Malonyl-CoA Decarboxylase | H+ + Malonyl-CoA -> CO2 + Acetyl-CoA | cytosol | 4.1.1.9 | sme:SMa0151 | -
L-Aspartate 1-Carboxy-Lyase (Beta-Alanine-Forming) | L-Aspartate + H+ -> beta-Alanine + CO2 | cytosol | 4.1.1.11, 4.1.1.15 | bcon:NL30_30460 | -

Subsystem: beta-Alanine metabolism